Arrhythmogenic right ventricular cardiomyopathy - Moschus berezovskii (Chinese forest musk deer)
KEGG pathway mbez05412
Organism: Moschus berezovskii (Chinese forest musk deer) (Eukaryotes > Animals > Mammals > Artiodactyla)
Genes are placed on KEGG's reference pathway by orthology. The organism may not use every step.
Class: Human Diseases > Cardiovascular disease

Interactions and regulation (reference wiring, genes placed by orthology)
- Key: -> activation, -| inhibition, => induced expression, =| repressed expression, --- binding, -+- dissociation, ..> indirect effect, -/- lost interaction, ... state change.
- LAMA1/LAMA2 --- DAG1
- DAG1 --- DAG1
- SSPN --- the complex of SGCD + SGCG/SGCZ + SGCB + SGCA/SGCE
- the complex of SGCD + SGCG/SGCZ + SGCB + SGCA/SGCE --- DAG1
- DMD --- DAG1
- CAV3 --- NOS1
- NOS1 --- the complex of SNTA1/SNTB2/SNTB1 + DTNA + DMD
- Calcium cation -> RYR2
- CDH2 --- CDH2
- CTNNB1/129561134 [CTNNB1] -> TCF7 group (TCF7, TCF7L1, TCF7L2, LEF1)
- JUP -> TCF7 group
- DSC2 -/- DSC2
- DSG2 -/- DSG2
- DSC2 -/- DSG2
- GJA1 --- GJA1
- DSG2 -/- DSC2

Genes
- CTNNB1 (129548107): catenin beta-1 [K02105]
- 129561134: catenin beta 1 [K02105]
- TCF7 (129558296): transcription factor 7 isoform X1 [K02620]
- TCF7L1 (129538967): transcription factor 7-like 1 [K04490]
- TCF7L2 (129555340): transcription factor 7-like 2 isoform X1 [K04491]
- LEF1 (129561748): lymphoid enhancer-binding factor 1 isoform X1 [K04492]
- CACNA1C (129535727): voltage-dependent L-type calcium channel subunit alpha-1C [K04850]
- CACNA1D (129547932): voltage-dependent L-type calcium channel subunit alpha-1D isoform X1 [K04851]
- CACNA1F (129564275): voltage-dependent L-type calcium channel subunit alpha-1F [K04853]
- CACNA1S (129551192): voltage-dependent L-type calcium channel subunit alpha-1S [K04857]
- CACNA2D1 (129552334): voltage-dependent calcium channel subunit alpha-2/delta-1 isoform X1 [K04858]
- CACNA2D2 (129547871): voltage-dependent calcium channel subunit alpha-2/delta-2 [K04859]
- CACNA2D3 (129547938): voltage-dependent calcium channel subunit alpha-2/delta-3 [K04860]
- CACNA2D4 (129536148): voltage-dependent calcium channel subunit alpha-2/delta-4 [K04861]
- CACNB1 (129544343): voltage-dependent L-type calcium channel subunit beta-1 isoform X1 [K04862]
- CACNB2 (129558402): voltage-dependent L-type calcium channel subunit beta-2 isoform X1 [K04863]
- CACNB3 (129536036): voltage-dependent L-type calcium channel subunit beta-3 isoform X1 [K04864]
- CACNB4 (129538305): voltage-dependent L-type calcium channel subunit beta-4 [K04865]
- CACNG1 (129544794): voltage-dependent calcium channel gamma-1 subunit [K04866]
- CACNG2 (129536884): voltage-dependent calcium channel gamma-2 subunit [K04867]
- CACNG3 (129545111): voltage-dependent calcium channel gamma-3 subunit [K04868]
- CACNG4 (129538179): voltage-dependent calcium channel gamma-4 subunit [K04869]
- CACNG5 (129538172): voltage-dependent calcium channel gamma-5 subunit [K04870]
- CACNG6 (129546398): voltage-dependent calcium channel gamma-6 subunit isoform X1 [K04871]
- CACNG7 (129546399): voltage-dependent calcium channel gamma-7 subunit [K04872]
- CACNG8 (129546162): voltage-dependent calcium channel gamma-8 subunit [K04873]
- RYR2 (129555843): ryanodine receptor 2 [K04962]
- LAMA1 (129549633): LOW QUALITY PROTEIN: laminin subunit alpha-1 [K05637]
- LAMA2 (129561261): laminin subunit alpha-2 [K05637]
- CTNNA2 (129539609): catenin alpha-2 [K05691]
- CTNNA3 (129555791): catenin alpha-3 [K05691]
- CTNNA1 (129559468): catenin alpha-1 [K05691]
- ACTG1 (129544620): actin, cytoplasmic 2 [K05692]
- ACTB (129545772): actin, cytoplasmic 1 [K05692]
- ITGB1 (129557511): integrin beta-1 isoform X1 [K05719]
- SLC8A1 (129539073): solute carrier family 8 (sodium/calcium exchanger) [K05849]
- SLC8A2 (129546193): solute carrier family 8 (sodium/calcium exchanger) [K05849]
- SLC8A3 (129562740): solute carrier family 8 (sodium/calcium exchanger) [K05849]
- ATP2A3 (129541748): sarcoplasmic/endoplasmic reticulum calcium ATPase 3 isoform X1 [K05853; EC 7.2.2.10]
- ATP2A2 (129542629): sarcoplasmic/endoplasmic reticulum calcium ATPase 2 isoform X1 [K05853; EC 7.2.2.10]
- ATP2A1 (129545483): sarcoplasmic/endoplasmic reticulum calcium ATPase 1 [K05853; EC 7.2.2.10]
- DAG1 (129547840): dystroglycan 1 isoform X1 [K06265]
- ITGA2B (129544490): integrin alpha-IIb isoform X1 [K06476]
- ITGA1 (129553271): integrin alpha-1 [K06480]
- ITGA2 (129553269): integrin alpha-2 isoform X1 [K06481]
- ITGA3 (129544270): integrin alpha-3 [K06482]
- ITGA4 (129538089): integrin alpha-4 [K06483]
- ITGA5 (129535852): integrin alpha-5 [K06484]
- ITGA6 (129538654): integrin alpha-6 isoform X1 [K06485]
- ITGAV (129538673): integrin alpha-V isoform X1 [K06487]
- ITGB3 (129544525): LOW QUALITY PROTEIN: integrin beta-3 [K06493]
- ITGB4 (129544714): integrin beta-4 isoform X1 [K06525]
- ITGA7 (129535732): integrin alpha-7 isoform X1 [K06583]
- ITGA8 (129558269): integrin alpha-8 isoform X1 [K06584]
- ITGA9 (129548149): integrin alpha-9 [K06585]
- ITGA10 (129540534): integrin alpha-10 isoform X1 [K06586]
- ITGA11 (129563190): integrin alpha-11 [K06587]
- ITGB5 (129537587): integrin beta-5 [K06588]
- ITGB6 (129538496): integrin beta-6 isoform X1 [K06589]
- ITGB7 (129537242): LOW QUALITY PROTEIN: integrin beta-7 [K06590]
- ITGB8 (129552289): integrin beta-8 isoform X1 [K06591]
- CDH2 (129549712): cadherin-2 [K06736]
- GJA1 (129561036): gap junction alpha-1 protein [K07372]
- DSG2 (129549702): desmoglein 2 [K07597]
- DSC2 (129549709): desmocollin-2 isoform X1 [K07601]
- DES (129537919): desmin [K07610]
- JUP (129544402): junction plakoglobin [K10056]
- DMD (129534926): dystrophin isoform X1 [K10366]
- DSP (129543189): desmoplakin [K10381]
- SGCD (129558229): delta-sarcoglycan [K12563]
- SGCG (129556387): gamma-sarcoglycan [K12564]
- SGCA (129544267): alpha-sarcoglycan [K12565]
- SGCB (129561900): beta-sarcoglycan [K12566]
- EMD (129534902): emerin [K12569]
- LMNA (129540725): lamin [K12641]
- PKP2 (129536698): plakophilin 2 [K12642]
- CAV3 (129548045): caveolin-3 [K12959]
- NOS1 (129542907): nitric oxide synthase, brain isoform X1 [K13240; EC 1.14.13.39]
- ACTN3 (129548722): alpha-actinin-3 isoform X1 [K21073]
- ACTN2 (129555845): alpha-actinin-2 [K21073]
- SSPN (129536090): sarcospan [K22194]
- SNTA1 (129562462): alpha-syntrophin [K24063]
- SNTB2 (129546960): beta-syntrophin [K24064]
- SNTB1 (129559896): beta-syntrophin [K24064]
- DTNA (129549695): dystrobrevin alpha [K26998]
- SGCE (129552230): epsilon-sarcoglycan [K27061]
- SGCZ (129549351): zeta-sarcoglycan [K27062]
